Organism: Glycine soja
Source: PlantRegMap
Method: promoter scan with the factor's binding motif, no further support

Genes with the motif in their promoter (562):
glysoja_000084, glysoja_000178, glysoja_000366, glysoja_000423, glysoja_000464, glysoja_000545, glysoja_000630, glysoja_000737, glysoja_000796, glysoja_000860, glysoja_001006, glysoja_001078, glysoja_001092, glysoja_001262, glysoja_001392, glysoja_001443, glysoja_001531, glysoja_001971, glysoja_002065, glysoja_002100, glysoja_002101, glysoja_002263, glysoja_002345, glysoja_002391, glysoja_002405,
glysoja_002412, glysoja_002435, glysoja_002436, glysoja_002437, glysoja_002467, glysoja_002516, glysoja_002524, glysoja_002600, glysoja_002678, glysoja_002697, glysoja_002851, glysoja_003116, glysoja_003366, glysoja_003446, glysoja_003601, glysoja_003631, glysoja_003724, glysoja_003748, glysoja_003756, glysoja_003791, glysoja_003792, glysoja_003810, glysoja_003841, glysoja_003867, glysoja_003958,
glysoja_004009, glysoja_004158, glysoja_004166, glysoja_004313, glysoja_004564, glysoja_004671, glysoja_004681, glysoja_004776, glysoja_004851, glysoja_004931, glysoja_005031, glysoja_005342, glysoja_005396, glysoja_005420, glysoja_005422, glysoja_005620, glysoja_005633, glysoja_005712, glysoja_005899, glysoja_006071, glysoja_006110, glysoja_006169, glysoja_006217, glysoja_006222, glysoja_006223,
glysoja_006224, glysoja_006226, glysoja_006227, glysoja_006244, glysoja_006481, glysoja_006492, glysoja_006531, glysoja_006563, glysoja_006636, glysoja_006834, glysoja_006859, glysoja_006901, glysoja_006905, glysoja_006937, glysoja_006955, glysoja_006996, glysoja_007065, glysoja_007179, glysoja_007265, glysoja_007505, glysoja_007525, glysoja_007534, glysoja_007610, glysoja_007619, glysoja_007659,
glysoja_007760, glysoja_007877, glysoja_007891, glysoja_007954, glysoja_008143, glysoja_008199, glysoja_008248, glysoja_008342, glysoja_008412, glysoja_008438, glysoja_008761, glysoja_008769, glysoja_008789, glysoja_008844, glysoja_008956, glysoja_008978, glysoja_008999, glysoja_009140, glysoja_009146, glysoja_009507, glysoja_009614, glysoja_009615, glysoja_009639, glysoja_009731, glysoja_009741,
glysoja_009773, glysoja_009913, glysoja_009965, glysoja_010046, glysoja_010060, glysoja_010083, glysoja_010242, glysoja_010365, glysoja_010372, glysoja_010421, glysoja_010532, glysoja_010675, glysoja_010764, glysoja_011118, glysoja_011297, glysoja_011332, glysoja_011370, glysoja_011555, glysoja_011563, glysoja_011570, glysoja_011579, glysoja_011622, glysoja_011850, glysoja_011969, glysoja_012003,
glysoja_012109, glysoja_012135, glysoja_012154, glysoja_012299, glysoja_012357, glysoja_012359, glysoja_012534, glysoja_012635, glysoja_012734, glysoja_012883, glysoja_013077, glysoja_013104, glysoja_013177, glysoja_013181, glysoja_013445, glysoja_013455, glysoja_013483, glysoja_013517, glysoja_013566, glysoja_013693, glysoja_013938, glysoja_013982, glysoja_014084, glysoja_014178, glysoja_014271,
glysoja_014424, glysoja_014710, glysoja_014826, glysoja_014834, glysoja_014887, glysoja_015010, glysoja_015131, glysoja_015197, glysoja_015199, glysoja_015235, glysoja_015330, glysoja_015495, glysoja_015866, glysoja_015986, glysoja_016077, glysoja_016210, glysoja_016211, glysoja_016309, glysoja_016448, glysoja_016528, glysoja_016536, glysoja_016654, glysoja_016763, glysoja_016926, glysoja_016938,
glysoja_016979, glysoja_017077, glysoja_017282, glysoja_017504, glysoja_017519, glysoja_017726, glysoja_017736, glysoja_017827, glysoja_017938, glysoja_017970, glysoja_017994, glysoja_018032, glysoja_018066, glysoja_018103, glysoja_018209, glysoja_018286, glysoja_018318, glysoja_018337, glysoja_018427, glysoja_018598, glysoja_018847, glysoja_018966, glysoja_019007, glysoja_019032, glysoja_019185,
glysoja_019197, glysoja_019276, glysoja_019411, glysoja_019655, glysoja_019711, glysoja_019785, glysoja_019961, glysoja_020085, glysoja_020154, glysoja_020197, glysoja_020214, glysoja_020302, glysoja_020316, glysoja_020371, glysoja_020377, glysoja_020467, glysoja_020495, glysoja_020537, glysoja_020768, glysoja_020844, glysoja_020919, glysoja_020921, glysoja_021229, glysoja_021404, glysoja_021533,
glysoja_021720, glysoja_021749, glysoja_021794, glysoja_021975, glysoja_021982, glysoja_022262, glysoja_022323, glysoja_022965, glysoja_023048, glysoja_023101, glysoja_023110, glysoja_023130, glysoja_023135, glysoja_023214, glysoja_023233, glysoja_023313, glysoja_023319, glysoja_023474, glysoja_023566, glysoja_023775, glysoja_023813, glysoja_023971, glysoja_024021, glysoja_024105, glysoja_024220,
glysoja_024390, glysoja_024417, glysoja_024503, glysoja_024508, glysoja_024555, glysoja_024569, glysoja_024682, glysoja_024754, glysoja_024806, glysoja_024923, glysoja_025140, glysoja_025183, glysoja_025203, glysoja_025326, glysoja_025362, glysoja_025376, glysoja_025448, glysoja_025548, glysoja_025628, glysoja_025646, glysoja_025652, glysoja_025722, glysoja_025806, glysoja_025827, glysoja_025901,
glysoja_025924, glysoja_026150, glysoja_026181, glysoja_026286, glysoja_026339, glysoja_026577, glysoja_026596, glysoja_026628, glysoja_026665, glysoja_026725, glysoja_026797, glysoja_026820, glysoja_026990, glysoja_026993, glysoja_027061, glysoja_027088, glysoja_027096, glysoja_027127, glysoja_027292, glysoja_027307, glysoja_027312, glysoja_027325, glysoja_027415, glysoja_027451, glysoja_027798,
glysoja_027903, glysoja_027907, glysoja_027910, glysoja_028107, glysoja_028277, glysoja_028379, glysoja_028435, glysoja_028571, glysoja_028732, glysoja_029099, glysoja_029139, glysoja_029603, glysoja_029704, glysoja_029745, glysoja_029747, glysoja_029774, glysoja_029903, glysoja_030082, glysoja_030088, glysoja_030293, glysoja_030533, glysoja_030551, glysoja_030682, glysoja_030734, glysoja_030827,
glysoja_030896, glysoja_030914, glysoja_030970, glysoja_030972, glysoja_031042, glysoja_031049, glysoja_031118, glysoja_031193, glysoja_031218, glysoja_031253, glysoja_031359, glysoja_031575, glysoja_031635, glysoja_031768, glysoja_031965, glysoja_032074, glysoja_032097, glysoja_032114, glysoja_032118, glysoja_032139, glysoja_032148, glysoja_032151, glysoja_032224, glysoja_032232, glysoja_032366,
glysoja_032385, glysoja_032451, glysoja_032610, glysoja_032614, glysoja_032653, glysoja_032690, glysoja_032743, glysoja_032800, glysoja_032845, glysoja_032858, glysoja_032969, glysoja_033085, glysoja_033153, glysoja_033240, glysoja_033244, glysoja_033360, glysoja_033570, glysoja_033753, glysoja_033908, glysoja_034186, glysoja_034295, glysoja_034296, glysoja_034606, glysoja_034731, glysoja_034787,
glysoja_034852, glysoja_034926, glysoja_034973, glysoja_035092, glysoja_035212, glysoja_035213, glysoja_035285, glysoja_035294, glysoja_035323, glysoja_035696, glysoja_035708, glysoja_035847, glysoja_035869, glysoja_036103, glysoja_036206, glysoja_036349, glysoja_036373, glysoja_036524, glysoja_036670, glysoja_036729, glysoja_036757, glysoja_036851, glysoja_036925, glysoja_037232, glysoja_037515,
glysoja_037572, glysoja_037780, glysoja_037781, glysoja_037788, glysoja_037799, glysoja_038022, glysoja_038204, glysoja_038263, glysoja_038392, glysoja_038423, glysoja_038431, glysoja_038551, glysoja_038905, glysoja_038918, glysoja_039068, glysoja_039292, glysoja_039296, glysoja_039351, glysoja_039463, glysoja_039591, glysoja_039625, glysoja_039814, glysoja_039895, glysoja_039929, glysoja_039980,
glysoja_039989, glysoja_040011, glysoja_040183, glysoja_040323, glysoja_040396, glysoja_040438, glysoja_040634, glysoja_040717, glysoja_040759, glysoja_040784, glysoja_040929, glysoja_040959, glysoja_040964, glysoja_040974, glysoja_040980, glysoja_041013, glysoja_041105, glysoja_041233, glysoja_041247, glysoja_041288, glysoja_041291, glysoja_041364, glysoja_041481, glysoja_041577, glysoja_041633,
glysoja_041796, glysoja_041806, glysoja_041808, glysoja_042011, glysoja_042077, glysoja_042356, glysoja_042436, glysoja_042452, glysoja_042491, glysoja_042526, glysoja_042548, glysoja_042587, glysoja_042659, glysoja_042685, glysoja_042689, glysoja_042734, glysoja_042975, glysoja_042994, glysoja_043011, glysoja_043032, glysoja_043045, glysoja_043048, glysoja_043407, glysoja_043585, glysoja_043587,
glysoja_043718, glysoja_043753, glysoja_043822, glysoja_044020, glysoja_044028, glysoja_044167, glysoja_044190, glysoja_044353, glysoja_044630, glysoja_044721, glysoja_044729, glysoja_044766, glysoja_045289, glysoja_045483, glysoja_045525, glysoja_045784, glysoja_045862, glysoja_045885, glysoja_045949, glysoja_045956, glysoja_045986, glysoja_046069, glysoja_046186, glysoja_046212, glysoja_046233,
glysoja_046328, glysoja_046385, glysoja_046407, glysoja_046569, glysoja_046735, glysoja_046804, glysoja_046818, glysoja_046879, glysoja_046945, glysoja_047009, glysoja_047056, glysoja_047070, glysoja_047083, glysoja_047793, glysoja_047829, glysoja_047882, glysoja_047955, glysoja_048241, glysoja_048378, glysoja_048403, glysoja_048446, glysoja_048494, glysoja_048495, glysoja_048723, glysoja_048771,
glysoja_048839, glysoja_048963, glysoja_049240, glysoja_049321, glysoja_049441, glysoja_049442, glysoja_049480, glysoja_049508, glysoja_049651, glysoja_050263, glysoja_050318, glysoja_050357

Regulon: glysoja_049467 targets
